# Thiamine metabolism - Cupriavidus malaysiensis
KEGG pathway cup00730
Organism: Cupriavidus malaysiensis (Prokaryotes > Bacteria > Betaproteobacteria > Cupriavidus)
Genes are placed on KEGG's reference pathway by orthology. The organism may not use every step.
Class: Metabolism > Metabolism of cofactors and vitamins

[Thiamine biosynthesis, prokaryotes, AIR (+ DXP/glycine) => TMP/TPP (module M00895, partly present)]
(1) Sulfur-carrier protein => Adenylyl-[sulfur-carrier protein]. Reaction R07459. No gene is listed for this step.
(2) Adenylyl-[sulfur-carrier protein] => Thiocarboxy-[sulfur-carrier protein]. Reaction R07461. No gene is listed for this step.
(3) New starting compound: Glycine => Iminoglycine. Glycine + Oxygen <=> Iminoglycine + Hydrogen peroxide (R07463, EC 1.4.3.19). Catalysed by glycine oxidase: BKK80_02880.
(4) 1-Deoxy-D-xylulose 5-phosphate + Iminoglycine + Thiocarboxy-[sulfur-carrier protein] => 2-[(2R,5Z)-2-Carboxy-4-methylthiazol-5(2H)-ylidene]ethyl phosphate. 1-Deoxy-D-xylulose 5-phosphate + Iminoglycine + Thiocarboxy-[sulfur-carrier protein] <=> 2-[(2R,5Z)-2-Carboxy-4-methylthiazol-5(2H)-ylidene]ethyl phosphate + Sulfur-carrier protein + 2 H2O (R10247, EC 2.8.1.10). Catalysed by thiazole synthase: BKK80_02890.
(5) 2-[(2R,5Z)-2-Carboxy-4-methylthiazol-5(2H)-ylidene]ethyl phosphate => 2-(2-Carboxy-4-methylthiazol-5-yl)ethyl phosphate. Reaction R09977. No gene is listed for this step.
(6) New starting compound: Aminoimidazole ribotide => 4-Amino-2-methyl-5-(phosphooxymethyl)pyrimidine. Aminoimidazole ribotide + S-Adenosyl-L-methionine <=> 4-Amino-2-methyl-5-(phosphooxymethyl)pyrimidine + 5'-Deoxyadenosine + L-Methionine + Formate + CO (R03472, EC 4.1.99.17). Catalysed by phosphomethylpyrimidine synthase: BKK80_02875.
(7) 4-Amino-2-methyl-5-(phosphooxymethyl)pyrimidine => 4-Amino-5-hydroxymethyl-2-methylpyrimidine diphosphate. ATP + 4-Amino-2-methyl-5-(phosphooxymethyl)pyrimidine <=> ADP + 4-Amino-5-hydroxymethyl-2-methylpyrimidine diphosphate (R04509, EC 2.7.4.7). Catalysed by hydroxymethylpyrimidine/phosphomethylpyrimidine kinase: BKK80_02925.
(8) 4-Amino-5-hydroxymethyl-2-methylpyrimidine diphosphate + 2-(2-Carboxy-4-methylthiazol-5-yl)ethyl phosphate => Thiamin monophosphate. 4-Amino-5-hydroxymethyl-2-methylpyrimidine diphosphate + 2-(2-Carboxy-4-methylthiazol-5-yl)ethyl phosphate <=> Thiamin monophosphate + Diphosphate + CO2 (R10712, EC 2.5.1.3). Catalysed by thiamine-phosphate pyrophosphorylase: BKK80_02895.
(9) Thiamin monophosphate => Thiamin diphosphate. ATP + Thiamin monophosphate <=> ADP + Thiamin diphosphate (R00617, EC 2.7.4.16). Catalysed by thiamine-monophosphate kinase: BKK80_18175.

[Thiamine salvage pathway, HMP/HET => TMP (module M00899, partly present)]
(1) 5-(2-Hydroxyethyl)-4-methylthiazole => 4-Methyl-5-(2-phosphooxyethyl)thiazole. Reaction R04448. No gene is listed for this step.
(2) New starting compound: 4-Amino-5-hydroxymethyl-2-methylpyrimidine => 4-Amino-2-methyl-5-(phosphooxymethyl)pyrimidine. ATP + 4-Amino-5-hydroxymethyl-2-methylpyrimidine <=> ADP + 4-Amino-2-methyl-5-(phosphooxymethyl)pyrimidine (R03471, EC 2.7.1.49). Catalysed by hydroxymethylpyrimidine/phosphomethylpyrimidine kinase: BKK80_02925.
(3) 4-Amino-2-methyl-5-(phosphooxymethyl)pyrimidine => 4-Amino-5-hydroxymethyl-2-methylpyrimidine diphosphate. Reaction R04509 (BKK80_02925), as in step 7 of module M00895.
(4) 4-Amino-5-hydroxymethyl-2-methylpyrimidine diphosphate + 4-Methyl-5-(2-phosphooxyethyl)thiazole => Thiamin monophosphate. 4-Amino-5-hydroxymethyl-2-methylpyrimidine diphosphate + 4-Methyl-5-(2-phosphooxyethyl)thiazole <=> Diphosphate + Thiamin monophosphate (R03223, EC 2.5.1.3). Catalysed by thiamine-phosphate pyrophosphorylase: BKK80_02895.

[Further reactions]
  Thiamin monophosphate => Thiamine. Thiamin monophosphate + H2O <=> Thiamine + Orthophosphate (R02135, EC 3.1.3.1, 3.1.3.100). Catalysed by alkaline phosphatase: BKK80_02955, BKK80_02960; ribosome biogenesis GTPase / thiamine phosphate phosphatase: BKK80_16190.
  Thiamin diphosphate => Thiamin monophosphate. Thiamin diphosphate + H2O <=> Thiamin monophosphate + Orthophosphate (R00615, EC 3.6.1.-). Catalysed by ribosome biogenesis GTPase / thiamine phosphate phosphatase: BKK80_16190.
  Thiamin diphosphate => Thiamin triphosphate. Thiamin diphosphate + ADP <=> Thiamin triphosphate + AMP (R11319, EC 2.7.4.3). Catalysed by adenylate kinase: BKK80_04985.
  D-Glyceraldehyde 3-phosphate + Pyruvate => 1-Deoxy-D-xylulose 5-phosphate. Pyruvate + D-Glyceraldehyde 3-phosphate <=> 1-Deoxy-D-xylulose 5-phosphate + CO2 (R05636, EC 2.2.1.7). Catalysed by 1-deoxy-D-xylulose-5-phosphate synthase: BKK80_16295.
  [Enzyme]-cysteine + L-Cysteine => [Enzyme]-S-sulfanylcysteine. [Enzyme]-cysteine + L-Cysteine <=> [Enzyme]-S-sulfanylcysteine + L-Alanine (R07460, EC 2.8.1.7). Catalysed by cysteine desulfurase: BKK80_07930, BKK80_30825.

[Compounds on the reference map, across all species]
NAD+; Pyridoxal phosphate; Pyruvate; Glycine; Thiamin diphosphate; L-Tyrosine; L-Cysteine; D-Glyceraldehyde 3-phosphate; Thiamine; Thiamin monophosphate; 4-Amino-5-hydroxymethyl-2-methylpyrimidine; Thiamine acetic acid; Thiamin triphosphate; Aminoimidazole ribotide; 5-(2-Hydroxyethyl)-4-methylthiazole; 4-Methyl-5-(2-phosphooxyethyl)thiazole; 4-Amino-2-methyl-5-(phosphooxymethyl)pyrimidine; 4-Amino-5-hydroxymethyl-2-methylpyrimidine diphosphate; Thiamine aldehyde; 1-Deoxy-D-xylulose 5-phosphate; Iminoglycine; Sulfur-carrier protein; [Enzyme]-cysteine; [Enzyme]-S-sulfanylcysteine; Adenylyl-[sulfur-carrier protein]; Thiocarboxy-[sulfur-carrier protein]; N-Formyl-4-amino-5-aminomethyl-2-methylpyrimidine; 2-[(2R,5Z)-2-Carboxy-4-methylthiazol-5(2H)-ylidene]ethyl phosphate; 2-(2-Carboxy-4-methylthiazol-5-yl)ethyl phosphate; 4-Amino-5-aminomethyl-2-methylpyrimidine; ADP-5-ethyl-4-methylthiazole-2-carboxylate

[Related pathways]
  Glycolysis / Gluconeogenesis; Purine metabolism; Glycine, serine and threonine metabolism; Cysteine and methionine metabolism; Phenylalanine, tyrosine and tryptophan biosynthesis; Vitamin B6 metabolism
